RNA processing > RNA homeostasis > Exosome complex > associated co-factor activities > exoribonuclease (RRP6L)
Chenopodium quinoa, MapMan bin assignment (MapMan store resource 546)

Identifier: 16.4.2.2.1
Parent bin: RNA processing > RNA homeostasis > Exosome complex > associated co-factor activities

Genes assigned to this bin (5):
aur62041184-ra, aur62035829-ra, aur62038435-ra, aur62025026-ra, aur62009458-ra
